MapMan bin: Protein biosynthesis > aminoacyl-tRNA synthetase activities > alanine-tRNA ligase
Species: Oryza sativa Kitaake
Database: MapMan bin assignment (PLAZA 5.0)
Identifier: 17.2.1
Parent bin: Protein biosynthesis > aminoacyl-tRNA synthetase activities

Genes assigned to this bin (2):
- OsKitaake06g098600
- OsKitaake10g040800
